Organism: Mycetohabitans endofungorum. Proteins placed by automatic annotation (unreviewed entries).

Member: molybdopterin synthase (EC 2.8.1.12). Genes: B0O95_10489 (A0A2P5KBP8)
  2 [molybdopterin-synthase sulfur-carrier protein]-C-terminal-Gly-aminoethanethioate + cyclic pyranopterin phosphate + H2O = molybdopterin + 2 [molybdopterin-synthase sulfur-carrier protein]-C-terminal Gly-Gly + 2 H(+) [RHEA:26333]
Member: molybdopterin adenylyltransferase (EC 2.7.7.75). Genes: B0O95_101206 (A0A2P5KEH6)
  molybdopterin + ATP + H(+) = adenylyl-molybdopterin + diphosphate [RHEA:31331]
Member: molybdopterin molybdotransferase (EC 2.10.1.1). Genes: B0O95_10487 (A0A2P5KBQ0), B0O95_101228 (A0A2P5KEL4)
  adenylyl-molybdopterin + molybdate = Mo-molybdopterin + AMP + H(+) [RHEA:35047]
Member: GTP 3',8-cyclase (EC 4.1.99.22). Genes: moaA (B0O95_101230, A0A2P5KEL9)
  GTP + AH2 + S-adenosyl-L-methionine = (8S)-3',8-cyclo-7,8-dihydroguanosine 5'-triphosphate + 5'-deoxyadenosine + L-methionine + A + H(+) [RHEA:49576]
Member: cyclic pyranopterin monophosphate synthase (EC 4.6.1.17). Genes: moaC (B0O95_103174, A0A2P5KCP0)
  (8S)-3',8-cyclo-7,8-dihydroguanosine 5'-triphosphate = cyclic pyranopterin phosphate + diphosphate [RHEA:49580]

Pathway: molybdopterin biosynthesis (cofactor biosynthesis) in Mycetohabitans endofungorum.
